A KEGG organism pathway
Organism: Deefgea tanakiae (Prokaryotes > Bacteria > Betaproteobacteria > Deefgea)
Genes are placed on KEGG's reference pathway by orthology. The organism may not use every step.

Reaction sequence 1
(1) beta-D-Glucose 6-phosphate => D-Glucono-1,5-lactone 6-phosphate. beta-D-Glucose 6-phosphate + NADP+ <=> D-Glucono-1,5-lactone 6-phosphate + NADPH + H+ (R02736, EC 1.1.1.363, 1.1.1.49). Catalysed by glucose-6-phosphate 1-dehydrogenase: zwf (K4H28_11170). Alternatively: beta-D-Glucose 6-phosphate + NAD+ <=> D-Glucono-1,5-lactone 6-phosphate + NADH + H+ (R10907, EC 1.1.1.363). Catalysed by glucose-6-phosphate 1-dehydrogenase: zwf.
(2) D-Glucono-1,5-lactone 6-phosphate => 6-Phospho-D-gluconate. D-Glucono-1,5-lactone 6-phosphate + H2O <=> 6-Phospho-D-gluconate (R02035, EC 3.1.1.31). Catalysed by 6-phosphogluconolactonase: pgl (K4H28_11175).
(3) 6-Phospho-D-gluconate => D-Ribulose 5-phosphate. 6-Phospho-D-gluconate + NADP+ <=> D-Ribulose 5-phosphate + CO2 + NADPH + H+ (R01528, EC 1.1.1.44). Catalysed by 6-phosphogluconate dehydrogenase: gnd (K4H28_13640). Alternatively: 6-Phospho-D-gluconate + NAD+ <=> D-Ribulose 5-phosphate + CO2 + NADH + H+ (R10221, EC 1.1.1.343). Catalysed by 6-phosphogluconate dehydrogenase: gnd.
(4) D-Ribulose 5-phosphate <=> D-Xylulose 5-phosphate (R01529, EC 5.1.3.1). Catalysed by ribulose-phosphate 3-epimerase: rpe (K4H28_06785).
(5) From the product of step 3: D-Ribulose 5-phosphate <=> D-Ribose 5-phosphate. D-Ribose 5-phosphate <=> D-Ribulose 5-phosphate (R01056, EC 5.3.1.6). Catalysed by ribose 5-phosphate isomerase A: rpiA (K4H28_12560).
(6) D-Ribose 5-phosphate + D-Xylulose 5-phosphate <=> Sedoheptulose 7-phosphate + D-Glyceraldehyde 3-phosphate. Sedoheptulose 7-phosphate + D-Glyceraldehyde 3-phosphate <=> D-Ribose 5-phosphate + D-Xylulose 5-phosphate (R01641, EC 2.2.1.1). Catalysed by transketolase: tkt (K4H28_09610).
(7) Sedoheptulose 7-phosphate + D-Glyceraldehyde 3-phosphate <=> D-Erythrose 4-phosphate + D-Fructose 6-phosphate (R08575, EC 2.2.1.2). Catalysed by transaldolase: tal (K4H28_11790).
(8) D-Erythrose 4-phosphate + D-Xylulose 5-phosphate <=> D-Fructose 6-phosphate + D-Glyceraldehyde 3-phosphate. D-Fructose 6-phosphate + D-Glyceraldehyde 3-phosphate <=> D-Erythrose 4-phosphate + D-Xylulose 5-phosphate (R01067, EC 2.2.1.1). Catalysed by transketolase: tkt.
(9) D-Fructose 6-phosphate <=> alpha-D-Glucose 6-phosphate. alpha-D-Glucose 6-phosphate <=> D-Fructose 6-phosphate (R13199, EC 5.3.1.9). Catalysed by glucose-6-phosphate isomerase: pgi (K4H28_11185).
(10) alpha-D-Glucose 6-phosphate <=> beta-D-Glucose 6-phosphate (R02739, EC 5.3.1.9). Catalysed by glucose-6-phosphate isomerase: pgi.

Reaction sequence 2
(1) beta-D-Glucose 6-phosphate => D-Glucono-1,5-lactone 6-phosphate. Reaction R02736 (zwf), as in step 1 of reaction sequence 1.
(2) D-Glucono-1,5-lactone 6-phosphate => 6-Phospho-D-gluconate. Reaction R02035 (pgl), as in step 2 of reaction sequence 1.
(3) 6-Phospho-D-gluconate => 2-Dehydro-3-deoxy-6-phospho-D-gluconate. 6-Phospho-D-gluconate <=> 2-Dehydro-3-deoxy-6-phospho-D-gluconate + H2O (R02036, EC 4.2.1.12). Catalysed by phosphogluconate dehydratase: edd (K4H28_11165).
(4) 2-Dehydro-3-deoxy-6-phospho-D-gluconate <=> D-Glyceraldehyde 3-phosphate + Pyruvate (R05605, EC 4.1.2.14). Catalysed by 2-dehydro-3-deoxyphosphogluconate aldolase / (4S)-4-hydroxy-2-oxoglutarate aldolase: eda (K4H28_11160).

Reaction sequence 3 (genes listed for only part of it)
(1) D-Ribulose 5-phosphate + Formaldehyde <=> D-arabino-Hex-3-ulose 6-phosphate. Reaction R05338. No gene is listed for this step.
(2) D-arabino-Hex-3-ulose 6-phosphate <=> D-Fructose 6-phosphate. Reaction R05339. No gene is listed for this step.
(3) D-Fructose 6-phosphate => D-Fructose 1,6-bisphosphate. ATP + D-Fructose 6-phosphate <=> ADP + D-Fructose 1,6-bisphosphate (R00756, EC 2.7.1.11). Catalysed by ATP-dependent phosphofructokinase / diphosphate-dependent phosphofructokinase: K4H28_07655.
(4) D-Fructose 1,6-bisphosphate <=> D-Glyceraldehyde 3-phosphate. D-Fructose 1,6-bisphosphate <=> Glycerone phosphate + D-Glyceraldehyde 3-phosphate (R01068, EC 4.1.2.13). Catalysed by fructose-bisphosphate aldolase, class II: fba (K4H28_03705).

Further reactions
  D-Ribose 5-phosphate <=> 5-Phospho-alpha-D-ribose 1-diphosphate. ATP + D-Ribose 5-phosphate <=> AMP + 5-Phospho-alpha-D-ribose 1-diphosphate (R01049, EC 2.7.6.1). Catalysed by ribose-phosphate pyrophosphokinase: K4H28_15870.
  D-Xylulose 5-phosphate => D-Glyceraldehyde 3-phosphate. D-Xylulose 5-phosphate + Orthophosphate <=> Acetyl phosphate + D-Glyceraldehyde 3-phosphate + H2O (R01621, EC 4.1.2.9). Catalysed by xylulose-5-phosphate/fructose-6-phosphate phosphoketolase: K4H28_15400.
  D-Fructose 6-phosphate <=> D-Fructose 1,6-bisphosphate. Diphosphate + D-Fructose 6-phosphate <=> Orthophosphate + D-Fructose 1,6-bisphosphate (R00764, EC 2.7.1.90). Catalysed by ATP-dependent phosphofructokinase / diphosphate-dependent phosphofructokinase: K4H28_07655.
  alpha-D-Glucose 6-phosphate <=> beta-D-Fructose 6-phosphate (R02740, EC 5.3.1.9). Catalysed by glucose-6-phosphate isomerase: pgi.
  D-Gluconic acid => 6-Phospho-D-gluconate. ATP + D-Gluconic acid <=> ADP + 6-Phospho-D-gluconate (R01737, EC 2.7.1.12). Catalysed by gluconokinase: gntK (K4H28_00855).
  D-Ribose <=> D-Ribose 5-phosphate. ATP + D-Ribose <=> ADP + D-Ribose 5-phosphate (R01051, EC 2.7.1.15). Catalysed by ribokinase: rbsK (K4H28_02015).
  alpha-D-Ribose 1-phosphate <=> D-Ribose 5-phosphate (R01057, EC 5.4.2.2). Catalysed by phosphoglucomutase: K4H28_14895, K4H28_10195.
  Deoxyribose <=> 2-Deoxy-D-ribose 5-phosphate. 2-Deoxy-D-ribose 5-phosphate + ADP <=> Deoxyribose + ATP (R02750, EC 2.7.1.15). Catalysed by ribokinase: rbsK.

The pathway described above: Pentose phosphate pathway - Deefgea tanakiae
KEGG pathway dtk00030
Class: Metabolism > Carbohydrate metabolism

Modules complete in this genome
  Pentose phosphate pathway (Pentose phosphate cycle) (M00004)
  PRPP biosynthesis, ribose-5P => PRPP (M00005)
  Pentose phosphate pathway, oxidative phase, glucose-6P => ribulose-5P (M00006)
  Pentose phosphate pathway, non-oxidative phase, fructose-6P => ribose-5P (M00007)
  Entner-Doudoroff pathway, glucose-6P => glyceraldehyde-3P + pyruvate (M00008)
